Cell cycle organisation > mitosis and meiosis > meiotic recombination > meiotic crossover > FANCM-MHF DNA remodeling complex
Actinidia chinensis, MapMan bin assignment (PLAZA 5.0)

Identifier: 13.3.5.5.4
Parent bin: Cell cycle organisation > mitosis and meiosis > meiotic recombination > meiotic crossover
Child terms with annotated genes: Cell cycle organisation > mitosis and meiosis > meiotic recombination > meiotic crossover > FANCM-MHF DNA remodeling complex > component MHF1 (1); Cell cycle organisation > mitosis and meiosis > meiotic recombination > meiotic crossover > FANCM-MHF DNA remodeling complex > component MHF2 (1)

Cell cycle organisation > mitosis and meiosis > meiotic recombination > meiotic crossover > FANCM-MHF DNA remodeling complex > component MHF1 (1):
Actinidia18303

Cell cycle organisation > mitosis and meiosis > meiotic recombination > meiotic crossover > FANCM-MHF DNA remodeling complex > component MHF2 (1):
Actinidia08840
